One subsystem of AGORA2 Prevotella salivae DSM 15606, a genome-scale metabolic model of Prevotella salivae DSM 15606, version 2.01: 4 reactions and 3 genes.
Reactions are grouped by the subsystem they have in other AGORA2 strains.

1. Adenine Phosphoribosyltransferase, EC 2.4.2.7, 2.4.2.8
   Adenine + 5-Phospho-alpha-D-ribose 1-diphosphate → AMP + Diphosphate  (cytoplasm)
   Genes: 888832.3.peg.780

2. Guanine Phosphoribosyltransferase, EC 2.4.2.22, 2.4.2.7, 2.4.2.8
   Guanine + 5-Phospho-alpha-D-ribose 1-diphosphate → GMP + Diphosphate  (cytoplasm)
   Genes: 888832.3.peg.246

3. Hypoxanthine Phosphoribosyltransferase (Hypoxanthine), EC 2.4.2.8
   Hypoxanthine + 5-Phospho-alpha-D-ribose 1-diphosphate → IMP + Diphosphate  (cytoplasm)
   Genes: 888832.3.peg.246

4. uracil phosphoribosyltransferase, EC 2.4.2.9
   5-Phospho-alpha-D-ribose 1-diphosphate + uracil → Diphosphate + UMP  (cytoplasm)
   Genes: 888832.3.peg.911

Subsystem: Nucleotide salvage pathway